Pentose phosphate pathway in Natronobacterium texcoconense

Class: Carbohydrate degradation. Proteins placed by automatic annotation (unreviewed entries).

Sub-pathway: D-ribose 5-phosphate from D-ribulose 5-phosphate (non-oxidative stage)
Step 1 of 1: ribose-5-phosphate isomerase (EC 5.3.1.6). Genes: rpiA (SAMN04489842_3117, A0A1H1HXY3)
  aldehydo-D-ribose 5-phosphate = D-ribulose 5-phosphate [RHEA:14657]

Sub-pathway: D-ribulose 5-phosphate from D-glucose 6-phosphate (oxidative stage)
Step 1 of 3: glucose-6-phosphate dehydrogenase [NAD(P)(+)] (EC 1.1.1.363). Genes: SAMN04489842_0022 (A0A1H0YW45)
  D-glucose 6-phosphate + NAD(+) = 6-phospho-D-glucono-1,5-lactone + NADH + H(+) [RHEA:38215]

Not placed at a step:
Member: phosphogluconate dehydrogenase (NAD(+)-dependent, decarboxylating) (EC 1.1.1.343). Genes: SAMN04489842_3379 (A0A1H1IAS6)
  6-phospho-D-gluconate + NAD(+) = D-ribulose 5-phosphate + CO2 + NADH [RHEA:33023]
